Pathway: RNA polymerase - Slackia heliotrinireducens
KEGG pathway shi03020
Organism: Slackia heliotrinireducens (Prokaryotes > Bacteria > Actinomycetota > Slackia)
Genes are placed on KEGG's reference pathway by orthology. The organism may not use every step.
Class: Genetic Information Processing > Transcription

Genes
  Shel_19910: DNA-directed RNA polymerase subunit beta [K03043; EC 2.7.7.6]
  Shel_19900: DNA-directed RNA polymerase subunit beta' [K03046; EC 2.7.7.6]
  Shel_19710: DNA-directed RNA polymerase subunit alpha [K03040; EC 2.7.7.6]
  Shel_11920: hypothetical protein [K03060; EC 2.7.7.6]
